Organism: Leptomonas seymouri. Proteins placed by automatic annotation (unreviewed entries).

Sub-pathway: 5,6,7,8-tetrahydrofolate from 7,8-dihydrofolate
Step 1 of 1: dihydrofolate reductase (EC 1.5.1.3); thymidylate synthase (EC 2.1.1.45). Genes: ABL78_5323 (A0A0N1IJX9)
  (6S)-5,6,7,8-tetrahydrofolate + NADP(+) = 7,8-dihydrofolate + NADPH + H(+) [RHEA:15009]
  dUMP + (6R)-5,10-methylene-5,6,7,8-tetrahydrofolate = 7,8-dihydrofolate + dTMP [RHEA:12104]

Pathway: tetrahydrofolate biosynthesis (cofactor biosynthesis) in Leptomonas seymouri.
